Organism: Persephonella hydrogeniphila. Proteins placed by automatic annotation (unreviewed entries).

Sub-pathway: chorismate from D-erythrose 4-phosphate and phosphoenolpyruvate
Step 3 of 7: 3-dehydroquinate dehydratase (EC 4.2.1.10). Genes: aroD (SAMN06265182_1847, A0A285NLG5)
  3-dehydroquinate = 3-dehydroshikimate + H2O [RHEA:21096]
Step 4 of 7: shikimate dehydrogenase (NADP(+)) (EC 1.1.1.25). Genes: aroE (SAMN06265182_0302, A0A285N5Z2)
  shikimate + NADP(+) = 3-dehydroshikimate + NADPH + H(+) [RHEA:17737]
Step 5 of 7: shikimate kinase (EC 2.7.1.71). Genes: aroK (SAMN06265182_1279, A0A285NG31)
  shikimate + ATP = 3-phosphoshikimate + ADP + H(+) [RHEA:13121]
Step 6 of 7: 3-phosphoshikimate 1-carboxyvinyltransferase (EC 2.5.1.19). Genes: aroA (SAMN06265182_0016, A0A285MY68)
  3-phosphoshikimate + phosphoenolpyruvate = 5-O-(1-carboxyvinyl)-3-phosphoshikimate + phosphate [RHEA:21256]
Step 7 of 7: chorismate synthase (EC 4.2.3.5). Genes: aroC (SAMN06265182_0745, A0A285NB36)
  5-O-(1-carboxyvinyl)-3-phosphoshikimate = chorismate + phosphate [RHEA:21020]

Pathway: chorismate biosynthesis (metabolic intermediate biosynthesis) in Persephonella hydrogeniphila.
